Pyridoxal 5'-phosphate biosynthesis in Clostridium tagluense

Class: Cofactor biosynthesis. Proteins placed by automatic annotation (unreviewed entries).

Member: pyridoxal 5'-phosphate synthase (glutamine hydrolyzing) (EC 4.3.3.6). Genes: pdxS (Ctaglu_35860, A0A401UQX6)
  aldehydo-D-ribose 5-phosphate + D-glyceraldehyde 3-phosphate + L-glutamine = pyridoxal 5'-phosphate + L-glutamate + phosphate + 3 H2O + H(+) [RHEA:31507]
Member: pyridoxal 5'-phosphate synthase (glutamine hydrolyzing) (EC 4.3.3.6); glutaminase (EC 3.5.1.2). Genes: pdxT (Ctaglu_35850, A0A401UQX5)
  aldehydo-D-ribose 5-phosphate + D-glyceraldehyde 3-phosphate + L-glutamine = pyridoxal 5'-phosphate + L-glutamate + phosphate + 3 H2O + H(+) [RHEA:31507]
  L-glutamine + H2O = L-glutamate + NH4(+) [RHEA:15889]
